Glutamicibacter_sp__S15_bc15__testmultiplegenomes_RAST_fbamodel_SEED_model (TheMEMOLab/SalmonMicrobialGenomeAtlas_SMGA): Glycolysis / Gluconeogenesis
Organism: Glutamicibacter sp.
17 reactions and 39 genes.
The model file names no subsystems; reactions are grouped by the subsystem or pathway that their identifiers have in BiGG, VMH, KEGG or MetaCyc, so a group may be only a fragment of its pathway.

1. GTP oxaloacetate carboxy lyase adding GTPphosphoenolpyruvate forming, EC 4.1.1.32
   Oxaloacetate + GTP -> CO2 + GDP + Phosphoenolpyruvate  (cytosol_0)
   Genes: Glutamicibacter_sp._S15_bc15__testmultiplegenomes.RAST.CDS.1028

2. ATP pyruvate 2 O phosphotransferase, EC 2.7.1.40
   ADP + Phosphoenolpyruvate + H+ -> ATP + Pyruvate  (cytosol_0)
   Genes: Glutamicibacter_sp._S15_bc15__testmultiplegenomes.RAST.CDS.2823

3. (S)-Lactate:NAD+ oxidoreductase, EC 1.1.1.27
   NAD + L-Lactate <-> NADH + Pyruvate + H+  (cytosol_0)
   Genes: Glutamicibacter_sp._S15_bc15__testmultiplegenomes.RAST.CDS.3953

4. pyruvate thiamin diphosphate acetaldehydetransferase decarboxylating, EC 1.2.4.1, 2.2.1.6, 4.1.1.1
   Pyruvate + TPP + H+ -> CO2 + 2-Hydroxyethyl-ThPP  (cytosol_0)
   Genes: (Glutamicibacter_sp._S15_bc15__testmultiplegenomes.RAST.CDS.2097 and Glutamicibacter_sp._S15_bc15__testmultiplegenomes.RAST.CDS.2096) or Glutamicibacter_sp._S15_bc15__testmultiplegenomes.RAST.CDS.1600 or Glutamicibacter_sp._S15_bc15__testmultiplegenomes.RAST.CDS.2273

5. 2-(alpha-Hydroxyethyl)thiamine diphosphate:lipoamide, EC 1.2.4.1
   Lipoamide + 2-Hydroxyethyl-ThPP -> TPP + S-Acetyldihydrolipoamide  (cytosol_0)
   Genes: Glutamicibacter_sp._S15_bc15__testmultiplegenomes.RAST.CDS.1600 or Glutamicibacter_sp._S15_bc15__testmultiplegenomes.RAST.CDS.2273

6. acetyl-CoA:enzyme N6-(dihydrolipoyl)lysine S-acetyltransferase, EC 2.3.1.12
   CoA + S-Acetyldihydrolipoamide -> Acetyl-CoA + Dihydrolipoamide  (cytosol_0)
   Genes: Glutamicibacter_sp._S15_bc15__testmultiplegenomes.RAST.CDS.1602 or Glutamicibacter_sp._S15_bc15__testmultiplegenomes.RAST.CDS.2917

7. 2 phospho D glycerate hydro lyase phosphoenolpyruvate forming, EC 4.2.1.11
   2-Phospho-D-glycerate <-> H2O + Phosphoenolpyruvate  (cytosol_0)
   Genes: Glutamicibacter_sp._S15_bc15__testmultiplegenomes.RAST.CDS.1275

8. beta-D-Glucose 6-phosphate ketol-isomerase, EC 5.3.1.9
   beta-D-Glucose 6-phosphate <-> D-fructose-6-phosphate  (cytosol_0)
   Genes: Glutamicibacter_sp._S15_bc15__testmultiplegenomes.RAST.CDS.2766

9. 2-Phospho-D-glycerate 2,3-phosphomutase, EC 5.4.2.1, 5.4.2.11, 5.4.2.12
   2-Phospho-D-glycerate <-> 3-Phosphoglycerate  (cytosol_0)
   Genes: Glutamicibacter_sp._S15_bc15__testmultiplegenomes.RAST.CDS.1055

10. ATP:3-phospho-D-glycerate 1-phosphotransferase, EC 2.7.2.3
   ATP + 3-Phosphoglycerate <-> ADP + 1,3-Bisphospho-D-glycerate  (cytosol_0)
   Genes: Glutamicibacter_sp._S15_bc15__testmultiplegenomes.RAST.CDS.2776

11. D-Glyceraldehyde-3-phosphate:NAD+ oxidoreductase(phosphorylating), EC 1.2.1.12, 1.2.1.59
   NAD + Phosphate + Glyceraldehyde3-phosphate <-> NADH + H+ + 1,3-Bisphospho-D-glycerate  (cytosol_0)
   Genes: Glutamicibacter_sp._S15_bc15__testmultiplegenomes.RAST.CDS.2777

12. D-Glyceraldehyde-3-phosphate:NADP+ oxidoreductase(phosphorylating), EC 1.2.1.13, 1.2.1.59
   NADPH + H+ + 1,3-Bisphospho-D-glycerate -> NADP + Phosphate + Glyceraldehyde3-phosphate  (cytosol_0)
   Genes: Glutamicibacter_sp._S15_bc15__testmultiplegenomes.RAST.CDS.2311

13. D glyceraldehyde 3 phosphate aldose ketose isomerase, EC 5.3.1.1
   Glyceraldehyde3-phosphate <-> Glycerone-phosphate  (cytosol_0)
   Genes: Glutamicibacter_sp._S15_bc15__testmultiplegenomes.RAST.CDS.420 or (Glutamicibacter_sp._S15_bc15__testmultiplegenomes.RAST.CDS.2775 or Glutamicibacter_sp._S15_bc15__testmultiplegenomes.RAST.CDS.18)

14. Ethanol:NAD+ oxidoreductase, EC 1.1.1.1, 1.1.1.71
   NAD + Ethanol <-> NADH + H+ + Acetaldehyde  (cytosol_0)
   Genes: Glutamicibacter_sp._S15_bc15__testmultiplegenomes.RAST.CDS.3605 or Glutamicibacter_sp._S15_bc15__testmultiplegenomes.RAST.CDS.312 or Glutamicibacter_sp._S15_bc15__testmultiplegenomes.RAST.CDS.648 or Glutamicibacter_sp._S15_bc15__testmultiplegenomes.RAST.CDS.315 or Glutamicibacter_sp._S15_bc15__testmultiplegenomes.RAST.CDS.1696

15. Acetaldehyde:NAD+ oxidoreductase, EC 1.2.1.3, 1.2.1.5
   H2O + NAD + Acetaldehyde -> NADH + Acetate + 2 H+  (cytosol_0)
   Genes: Glutamicibacter_sp._S15_bc15__testmultiplegenomes.RAST.CDS.1132 or Glutamicibacter_sp._S15_bc15__testmultiplegenomes.RAST.CDS.3494 or Glutamicibacter_sp._S15_bc15__testmultiplegenomes.RAST.CDS.566 or Glutamicibacter_sp._S15_bc15__testmultiplegenomes.RAST.CDS.306 or Glutamicibacter_sp._S15_bc15__testmultiplegenomes.RAST.CDS.3493 or Glutamicibacter_sp._S15_bc15__testmultiplegenomes.RAST.CDS.3865 or Glutamicibacter_sp._S15_bc15__testmultiplegenomes.RAST.CDS.1273 or Glutamicibacter_sp._S15_bc15__testmultiplegenomes.RAST.CDS.646

16. Acetate:CoA ligase (AMP-forming), EC 6.2.1.1
   ATP + CoA + Acetate -> PPi + AMP + Acetyl-CoA + H+  (cytosol_0)
   Genes: Glutamicibacter_sp._S15_bc15__testmultiplegenomes.RAST.CDS.2217 or Glutamicibacter_sp._S15_bc15__testmultiplegenomes.RAST.CDS.3389 or Glutamicibacter_sp._S15_bc15__testmultiplegenomes.RAST.CDS.782 or Glutamicibacter_sp._S15_bc15__testmultiplegenomes.RAST.CDS.2228 or Glutamicibacter_sp._S15_bc15__testmultiplegenomes.RAST.CDS.2227 or Glutamicibacter_sp._S15_bc15__testmultiplegenomes.RAST.CDS.1829 or Glutamicibacter_sp._S15_bc15__testmultiplegenomes.RAST.CDS.783

17. alpha-D-Glucose 1-phosphate 1,6-phosphomutase, EC 5.4.2.2, 5.4.2.5
   Glucose-1-phosphate <-> D-glucose-6-phosphate  (cytosol_0)
   Genes: Glutamicibacter_sp._S15_bc15__testmultiplegenomes.RAST.CDS.568